Lipoprotein biosynthesis (N-acyl transfer) in Rickettsia massiliae MTU5

Class: Protein modification. Proteins placed by automatic annotation (unreviewed entries).

Member: apolipoprotein N-acyltransferase (EC 2.3.1.269). Genes: cutE (RMA_0513, A8F1D5)
  N-terminal S-1,2-diacyl-sn-glyceryl-L-cysteinyl-[lipoprotein] + a glycerophospholipid = N-acyl-S-1,2-diacyl-sn-glyceryl-L-cysteinyl-[lipoprotein] + a 2-acyl-sn-glycero-3-phospholipid + H(+) [RHEA:48228]
